Pantothenate/CoA biosynthesis in Baumannia cicadellinicola Hc Homalodisca coagulata

Genome GCF_000013185.1 (Gammaproteobacteria); 7 of 13 orthologous groups present.

- PanB, Ketopantoate hydroxymethyltransferase (COG0413; EC 2.1.2.11): BCI_RS01130 (WP_011520416.1, 265 aa)
  (6R)-5,10-methylene-5,6,7,8-tetrahydrofolate + 3-methyl-2-oxobutanoate + H2O = 2-dehydropantoate + (6S)-5,6,7,8-tetrahydrofolate
- PanE, Ketopantoate reductase (COG1893; EC 1.1.1.169): BCI_RS01340 (WP_041574932.1, 293 aa)
  (R)-pantoate + NADP(+) = 2-dehydropantoate + NADPH + H(+)
- PanC, Pantothenate synthetase (pantoate--beta-alanine ligase, AMP-forming) (COG0414; EC 6.3.2.1): BCI_RS01135 (WP_011520417.1, 285 aa)
  (R)-pantoate + beta-alanine + ATP = (R)-pantothenate + AMP + diphosphate + H(+)
- CoaA, Pantothenate kinase (COG1072; EC 2.7.1.33): BCI_RS01775 (WP_041574891.1, 315 aa)
  (R)-pantothenate + ATP = (R)-4'-phosphopantothenate + ADP + H(+)
- CoaBC, Phosphopantothenoylcysteine synthetase (COG0452; EC 4.1.1.36;EC 6.3.2.5): BCI_RS00905 (WP_011520377.1, 404 aa)
  N-[(R)-4-phosphopantothenoyl]-L-cysteine + H(+) = (R)-4'-phosphopantetheine + CO2; (R)-4'-phosphopantothenate + L-cysteine + CTP = N-[(R)-4-phosphopantothenoyl]-L-cysteine + CMP + diphosphate + H(+)
- CoaD, Phosphopantetheine adenylyltransferase (COG0669; EC 2.7.7.3): BCI_RS00870 (WP_041574884.1, 160 aa)
  (R)-4'-phosphopantetheine + ATP + H(+) = 3'-dephospho-CoA + diphosphate
- CoaE, Dephospho-CoA kinase (COG0237; EC 2.7.1.24): BCI_RS02550 (WP_011520678.1, 203 aa)
  3'-dephospho-CoA + ATP = ADP + CoA + H(+)
Not found in this genome: PanD (COG0853), GadA (COG0076), aPPS (COG1701), PanK (COG5146), PoK (COG1829), CAB4 (COG1019)
